Nitrogen metabolism in Roseibaca calidilacus HL 91
Subsystem of EMBL GEMs Roseibaca calidilacus HL 91, a genome-scale metabolic model of Roseibaca calidilacus HL 91. It holds 4 reactions and 5 genes.
The model file names no subsystems; reactions are grouped by the subsystem or pathway that their identifiers have in BiGG, VMH, KEGG or MetaCyc, so a group may be only a fragment of its pathway.

- Allantoin + H2O => Allantoate + H+ in the cytosol. Allantoinase (EC 3.5.2.5), encoded by WP_072246067.1.
- 2-Oxoglutarate + L-Glutamine + 2 H+ + 2 Reduced ferredoxin => 2 L-Glutamate + 2 Oxidized ferredoxin in the cytosol. L-glutamate ferredoxin oxidoreductase (EC 1.4.7.1), encoded by WP_072246862.1.
- CO2 + 5,10-Methylenetetrahydrofolate + NADH + Ammonium => Glycine + NAD+ + 5,6,7,8-Tetrahydrofolate in the cytosol. GLYCL 2 (EC 2.1.2.10), encoded by WP_072245043.1 or WP_072247581.1.
- 2 H+ + H2O + (-)-Ureidoglycolate => CO2 + Glyoxylate + 2 Ammonium in the cytosol. Ureidoglycolate hydrolase (EC 3.5.3.19), encoded by WP_072246068.1.

Genes: WP_072246067.1, WP_072246862.1, WP_072245043.1, WP_072247581.1, WP_072246068.1